MapMan bin: Nucleotide metabolism > purines > extracellular ATP > adenine uptake transporter (AZG)
Species: Populus trichocarpa
Database: MapMan bin assignment (PLAZA 5.0)
Identifier: 6.1.6.5
Parent bin: Nucleotide metabolism > purines > extracellular ATP

Genes assigned to this bin (3):
- LOC7463093 (adenine/guanine permease AZG2)
- LOC7488774 (adenine/guanine permease AZG1)
- LOC18104212 (adenine/guanine permease AZG1)
